Pathway: One carbon pool by folate - Candidatus Phytoplasma australiense
KEGG pathway pal00670
Organism: Candidatus Phytoplasma australiense (Prokaryotes > Bacteria > Mycoplasmatota > Phytoplasma)
The steps and any description are KEGG's general ones. This genome's genes are matched to them by orthology.
Class: Metabolism > Metabolism of cofactors and vitamins

## Reactions
Tetrahydrofolate <=> 5,10-Methylenetetrahydrofolate. 5,10-Methylenetetrahydrofolate + Glycine + H2O <=> Tetrahydrofolate + L-Serine (R00945, EC 2.1.2.1). Catalysed by glycine hydroxymethyltransferase: glyA (PA0172).
5,10-Methylenetetrahydrofolate <=> Dihydrofolate. dUMP + 5,10-Methylenetetrahydrofolate <=> Dihydrofolate + dTMP (R02101, EC 2.1.1.45). Catalysed by thymidylate synthase: thyA (PA0084).
Dihydrofolate <=> Tetrahydrofolate. Tetrahydrofolate + NAD+ <=> Dihydrofolate + NADH + H+ (R00936, EC 1.5.1.3). Catalysed by dihydrofolate reductase: folA (PA0085).
Dihydrofolate <=> Tetrahydrofolate. Tetrahydrofolate + NADP+ <=> Dihydrofolate + NADPH + H+ (R00939, EC 1.5.1.3). Catalysed by dihydrofolate reductase: folA.
Folate => Tetrahydrofolate. Tetrahydrofolate + 2 NAD+ <=> Folate + 2 NADH + 2 H+ (R00937, EC 1.5.1.3). Catalysed by dihydrofolate reductase: folA.
Folate => Tetrahydrofolate. Tetrahydrofolate + 2 NADP+ <=> Folate + 2 NADPH + 2 H+ (R00940, EC 1.5.1.3). Catalysed by dihydrofolate reductase: folA.
Folate <=> Dihydrofolate. Dihydrofolate + NAD+ <=> Folate + NADH + H+ (R02235, EC 1.5.1.3). Catalysed by dihydrofolate reductase: folA.
Folate <=> Dihydrofolate. Dihydrofolate + NADP+ <=> Folate + NADPH + H+ (R02236, EC 1.5.1.3). Catalysed by dihydrofolate reductase: folA.

## Other genes on the map
pdhD (PA0689): Dihydrolipoamide dehydrogenase [K00382; EC 1.8.1.4]
